Organism: Pannonibacter tanglangensis. Proteins placed by automatic annotation (unreviewed entries).

Sub-pathway: L-threonine from L-aspartate
Step 1 of 5: aspartate kinase (EC 2.7.2.4). Genes: GWI72_19820 (A0A7X5F7Y9)
  L-aspartate + ATP = 4-phospho-L-aspartate + ADP [RHEA:23776]
Step 2 of 5: aspartate-semialdehyde dehydrogenase (EC 1.2.1.11). Genes: asd (GWI72_19235, A0A7X5JAD5)
  L-aspartate 4-semialdehyde + phosphate + NADP(+) = 4-phospho-L-aspartate + NADPH + H(+) [RHEA:24284]
Step 4 of 5: homoserine kinase (EC 2.7.1.39). Genes: thrB (GWI72_11815, A0A7X5F5M9)
  L-homoserine + ATP = O-phospho-L-homoserine + ADP + H(+) [RHEA:13985]
Step 5 of 5: threonine synthase (EC 4.2.3.1). Genes: GWI72_11845 (A0A7X5JA30)
  O-phospho-L-homoserine + H2O = L-threonine + phosphate [RHEA:10840]

Not placed at a step:
Other members. Genes: GWI72_07655 (A0A7X5F1N6)

Pathway: L-threonine biosynthesis (amino-acid biosynthesis) in Pannonibacter tanglangensis.
